Lipoprotein biosynthesis (N-acyl transfer) in Nitrincola tapanii

Class: Protein modification. Proteins placed by automatic annotation (unreviewed entries).

Member: apolipoprotein N-acyltransferase (EC 2.3.1.269). Genes: lnt (E1H14_07320, A0A5A9W4Y8)
  N-terminal S-1,2-diacyl-sn-glyceryl-L-cysteinyl-[lipoprotein] + a glycerophospholipid = N-acyl-S-1,2-diacyl-sn-glyceryl-L-cysteinyl-[lipoprotein] + a 2-acyl-sn-glycero-3-phospholipid + H(+) [RHEA:48228]
